Benzoate degradation in Vibrio halioticoli
Subsystem of 71388.4 (emmamglass/ProbioticsAndWomensHealth), a genome-scale metabolic model of Vibrio halioticoli. It holds 9 reactions and 11 genes.
The model file names no subsystems; reactions are grouped by the subsystem or pathway that their identifiers have in BiGG, VMH, KEGG or MetaCyc, so a group may be only a fragment of its pathway.
Identifiers like cale:FDN13_06035 are KEGG genes, often of other species, which seem to stand in for this genome's matching genes.

1. (S)-3-Hydroxybutanoyl-CoA:NADP+ oxidoreductase, EC 1.1.1.157
   NADPH + H+ + Acetoacetyl-CoA <=> (S)-3-Hydroxybutyryl-CoA + NADP  (cytosol)
   Genes: cale:FDN13_06035

2. 4-Carboxymuconolactone carboxy-lyase, EC 4.1.1.44
   4-Carboxymuconolactone + H+ => 3-oxoadipate-enol-lactone + CO2  (cytosol)
   Genes: hyf:DTO96_101387

3. 4-Carboxymethylbut-3-en-4-olide enol-lactonohydrolase, EC 3.1.1.24
   3-oxoadipate-enol-lactone + H2O <=> 3-Oxoadipate + H+  (cytosol)
   Genes: pfe:PSF113_1480 or palc:A0T30_08510

4. 4-Hydroxy-4-Methyl-2-Oxoglutarate Pyruvate-Lyase (Pyruvate-Forming), EC 4.1.3.17
   Parapyruvate <=> 2 Pyruvate  (cytosol)
   Genes: nml:Namu_3330

5. 4-Carboxy-4-Hydroxy-2-Oxoadipate Oxaloacetate-Lyase (Pyruvate-Forming), EC 4.1.3.17
   4-Carboxy-4-hydroxy-2-oxoadipate <=> Pyruvate + Oxaloacetate  (cytosol)
   Genes: nml:Namu_3330

6. 4-oxalocrotonate tautomerase, EC 5.3.2.-, 5.3.2.6
   2-Hydroxymuconate <=> 4-Oxalocrotonate  (cytosol)
   Genes: bhk:B4U37_13925

7. 2-Pyrone-4,6-dicarboxylate lactonohydrolase, EC 3.1.1.57
   2-Pyrone-4,6-dicarboxylate + H2O <=> 4-Carboxy-2-hydroxyhexa-2,4-dienedioate + H+  (cytosol)
   Genes: shum:STHU_14070

8. 3-hydroxypimeloyl-CoA:NAD+ oxidoreductase, EC 1.1.1.259
   3-Hydroxypimelyl-CoA + NAD <=> 3-Ketopimelyl-CoA + NADH + H+  (cytosol)
   Genes: vbr:A6E01_12975 or vbr:A6E01_08575

9. dicarboxylate 3oxoacyl-coa thiolase (c7:0), EC 2.3.1.-
   3-Ketopimelyl-CoA + CoA <=> Glutaryl-CoA + Acetyl-CoA  (cytosol)
   Genes: vbr:A6E01_08580 or vbr:A6E01_12980

Genes: vbr:A6E01_08580, vbr:A6E01_12980, cale:FDN13_06035, hyf:DTO96_101387, pfe:PSF113_1480, palc:A0T30_08510, nml:Namu_3330, bhk:B4U37_13925, shum:STHU_14070, vbr:A6E01_12975, vbr:A6E01_08575